D-gluconate degradation in Heliocybe sulcata

Class: Carbohydrate acid metabolism. Proteins placed by automatic annotation (unreviewed entries).

Member: gluconokinase (EC 2.7.1.12). Genes: OE88DRAFT_1806445 (A0A5C3N8W5)
  D-gluconate + ATP = 6-phospho-D-gluconate + ADP + H(+) [RHEA:19433]
